Biotin biosynthesis in Ascosphaera apis ARSEF 7405

Class: Cofactor biosynthesis. Proteins placed by automatic annotation (unreviewed entries).

Other members. Genes: AAP_00344 (A0A168DT60)
